Zranb2
Organism: Rattus norvegicus (translated from human by orthology)
Evidence: text mining, prediction, high-throughput screens or automatic expansion of pathway diagrams; not curated as such by hand
Identifier: O35986
Protein name: Zinc finger Ran-binding domain-containing protein 2

Text-mined or predicted regulation:
Transcription factors without a cited paper, each regulates transcription of Zranb2: A0A8I5ZMQ8, Egr1, Ets1, Runx1 [PAZAR, DoRothEA confidence D]; A0A8I6ADX8, A6IUK8, Lef1, Onecut1 [ReMap, DoRothEA confidence D]
Phosphorylation at Ser9 by Csnk2a1 [PhosphoNetworks]
Phosphorylation at Ser120 by Csnk2a1 [PhosphoNetworks]; Csnk2a2 [PhosphoNetworks]
Phosphorylation at Ser153 by Csnk2a1 [PhosphoNetworks]; Csnk2a2 [PhosphoNetworks]
Phosphorylation at Ser188 by Csnk2a2 [KEA, PhosphoNetworks; PMID 17570479]; Csnk2a1 [PhosphoNetworks]
Phosphorylation at Ser213 by Srpk2 [PhosphoNetworks]
Phosphorylation at Ser217 by Srpk2 [PhosphoNetworks]
Phosphorylation at Ser245 by Akt1 [PhosphoNetworks]; Srpk2 [PhosphoNetworks]
Phosphorylation at Ser249 by Akt1 [PhosphoNetworks]; Srpk2 [PhosphoNetworks]
Phosphorylation at Ser275 by Akt1 [PhosphoNetworks]; Srpk2 [PhosphoNetworks]
Phosphorylation at Ser277 by Srpk2 [PhosphoNetworks]
Phosphorylation at Ser279 by Srpk2 [PhosphoNetworks]
Phosphorylation at Ser280 by Srpk2 [PhosphoNetworks]
Phosphorylation at Ser290 by Akt1 [PhosphoNetworks]; Srpk2 [PhosphoNetworks]
Phosphorylation at Ser294 by Akt1 [PhosphoNetworks]; Srpk2 [PhosphoNetworks]
Phosphorylation at Thr303 by Srpk2 [PhosphoNetworks]
Phosphorylation at Ser305 by Akt1 [PhosphoNetworks]; Srpk2 [PhosphoNetworks]
Phosphorylation at Ser307 by Akt1 [PhosphoNetworks]; Srpk2 [PhosphoNetworks]